Organism: Fuerstiella marisgermanici. Proteins placed by automatic annotation (unreviewed entries).

Member: 6-carboxytetrahydropterin synthase (EC 4.1.2.50). Genes: Fuma_02388 (A0A1P8WFF1), Fuma_03437 (A0A1P8WID6)
  7,8-dihydroneopterin 3'-triphosphate + H2O = 6-carboxy-5,6,7,8-tetrahydropterin + triphosphate + acetaldehyde + 2 H(+) [RHEA:27966]
Member: 7-carboxy-7-deazaguanine synthase (EC 4.3.99.3). Genes: queE (Fuma_05302, A0A1P8WNK4)
  6-carboxy-5,6,7,8-tetrahydropterin + H(+) = 7-carboxy-7-carbaguanine + NH4(+) [RHEA:27974]
Member: 7-cyano-7-deazaguanine synthase (EC 6.3.4.20). Genes: queC (Fuma_05303, A0A1P8WNK5)
  7-carboxy-7-carbaguanine + NH4(+) + 2 ATP = 7-cyano-7-carbaguanine + 2 AMP + 2 diphosphate + 2 H(+) [RHEA:27982]

Pathway: 7-cyano-7-deazaguanine biosynthesis (purine metabolism) in Fuerstiella marisgermanici.
